# Protein biosynthesis > ribosome biogenesis > small ribosomal subunit (SSU) > SSU processome > pre-40S ribosomal subunit nuclear export

Organism: Saccharum spontaneum
Source: MapMan bin assignment (PLAZA 5.0)

Protein biosynthesis > ribosome biogenesis > small ribosomal subunit (SSU) > SSU processome > pre-40S ribosomal subunit nuclear export > export factor (Ltv1) (9):
Sspon.02G0033580-1B, Sspon.01G0054370-1C, Sspon.02G0002780-1A, Sspon.01G0039770-1B, Sspon.02G0002780-2B, Sspon.02G0033580-2C, Sspon.01G0039770-2C, Sspon.01G0039770-1P, Sspon.01G0039770-3D

Protein biosynthesis > ribosome biogenesis > small ribosomal subunit (SSU) > SSU processome > pre-40S ribosomal subunit nuclear export > export factor (Dim2) (2):
Sspon.03G0030450-1B Sspon.03G0030450-2C

Protein biosynthesis > ribosome biogenesis > small ribosomal subunit (SSU) > SSU processome > pre-40S ribosomal subunit nuclear export > protein kinase (RIO2) (3):
- Sspon.03G0001650-1T
- Sspon.03G0001650-2B
- Sspon.03G0001650-4D

Identifier: 17.1.3.2.2
Parent bin: Protein biosynthesis > ribosome biogenesis > small ribosomal subunit (SSU) > SSU processome
Child terms with annotated genes: Protein biosynthesis > ribosome biogenesis > small ribosomal subunit (SSU) > SSU processome > pre-40S ribosomal subunit nuclear export > export factor (Ltv1) (9); Protein biosynthesis > ribosome biogenesis > small ribosomal subunit (SSU) > SSU processome > pre-40S ribosomal subunit nuclear export > export factor (Dim2) (2); Protein biosynthesis > ribosome biogenesis > small ribosomal subunit (SSU) > SSU processome > pre-40S ribosomal subunit nuclear export > protein kinase (RIO2) (3)
